One subsystem of AGORA2 Microbacterium gubbeenense DSM 15944, a genome-scale metabolic model of Microbacterium gubbeenense DSM 15944, version 2.01: 12 reactions and 8 genes.
Reactions are grouped by the subsystem they have in other AGORA2 strains.

1. acyl-carrier protein synthase, EC 2.7.8.7
   apoprotein + CoA -> acyl carrier protein + H+ + adenosine 3,5-bismonophosphate(4-)  (cytoplasm)
   Genes: g.207197.CDS.95

2. ATP:Pantothenate 4-Phosphotransferase, EC 2.7.1.33
   ATP + pantetheine <-> ADP + H+ + Pantetheine 4-phosphate  (cytoplasm)
   Genes: g.207197.CDS.2700 or g.207197.CDS.67

3. Phosphopantetheine Adenylyltransferase (Ec 2.7.7.3)
   ATP + H+ + Pantetheine 4-phosphate -> Dephospho-CoA + Diphosphate  (cytoplasm)
   Genes: g.207197.CDS.736

4. Dephospho Coenzyme A Kinase, EC 2.7.1.24
   ATP + Dephospho-CoA -> ADP + CoA + H+  (cytoplasm)
   Genes: g.207197.CDS.1409

5. 2 dehydropantoate formaldehyde lyase 3 methyl 2 oxobutanoate forming
   2-Dehydropantoate <-> 3-methyl-2-oxobutanoate + formaldehyde  (cytoplasm)
   Genes: g.207197.CDS.186

6. 3-methyl-2-oxobutanoate hydroxymethyltransferase, EC 2.1.2.11
   3-methyl-2-oxobutanoate + H2O + 5,10-Methylenetetrahydrofolate -> 2-Dehydropantoate + 5,6,7,8-Tetrahydrofolate  (cytoplasm)
   Genes: g.207197.CDS.186

7. 2 dehydropantoate 2 reductase, EC 1.1.1.169
   2-Dehydropantoate + H+ + NADPH <-> NADP+ + (R)-Pantoate  (cytoplasm)
   Genes: g.207197.CDS.558

8. pantothenate synthase, EC 6.3.2.1
   beta-alanine + ATP + (R)-Pantoate -> AMP + H+ + (R)-Pantothenate + Diphosphate  (cytoplasm)

9. Pantothenate Kinase, EC 2.7.1.33
   ATP + (R)-Pantothenate -> D-4-Phosphopantothenate + ADP + H+  (cytoplasm)
   Genes: g.207197.CDS.2700 or g.207197.CDS.67 or g.207197.CDS.2700 or g.207197.CDS.67

10. Phosphopantothenate-Cysteine Ligase, EC 6.3.2.-, 6.3.2.5
   D-4-Phosphopantothenate + ATP + L-cysteine -> N-((R)-4-Phosphopantothenoyl)-L-cysteine + AMP + H+ + Diphosphate  (cytoplasm)
   Genes: g.207197.CDS.2269

11. Phosphopantothenoylcysteine Decarboxylase, EC 4.1.1.36
   N-((R)-4-Phosphopantothenoyl)-L-cysteine + H+ -> CO2 + Pantetheine 4-phosphate  (cytoplasm)
   Genes: g.207197.CDS.2269 and g.207197.CDS.2269

12. (R)-4-Phosphopantothenate:L-Cysteine Ligase Ec:6.3.2.5
   D-4-Phosphopantothenate + CTP + L-cysteine -> N-((R)-4-Phosphopantothenoyl)-L-cysteine + CMP + H+ + Diphosphate  (cytoplasm)
   Genes: g.207197.CDS.2269

Subsystem: CoA synthesis